Asparagine biosynthesis in Tannockella kyphosi BP52G

Genome GCF_021054785.1 (Erysipelotrichia); 1 of 2 orthologous groups present.

- AsnB, Asparagine synthetase B (glutamine-hydrolyzing) (COG0367; EC 6.3.5.4): LRR82_RS00435 (WP_249029556.1, 601 aa), LRR82_RS02175 (WP_249029878.1, 525 aa)
  L-aspartate + L-glutamine + ATP + H2O = L-asparagine + L-glutamate + AMP + diphosphate + H(+)
Not found in this genome: AsnA (COG2502)
